Cysteine and methionine metabolism - Atopobium sp. oral taxon 416
KEGG pathway atb00270
Organism: Atopobium sp. oral taxon 416 (Prokaryotes > Bacteria > Actinomycetota > Atopobium)
The steps and any description are KEGG's general ones. This genome's genes are matched to them by orthology.
Class: Metabolism > Amino acid metabolism

Cysteine and methionine are sulfur-containing amino acids. Cysteine is synthesized from serine through different pathways in different organism groups. In bacteria and plants, cysteine is converted from serine (via acetylserine) by transfer of hydrogen sulfide. In animals, methionine-derived homocysteine is used as sulfur source and its condensation product with serine (cystathionine) is converted to cysteine. Cysteine is metabolized to pyruvate in multiple routes. Methionine is an essential amino acid, which animals cannot synthesize. In bacteria and plants, methionine is synthesized from aspartate. S-Adenosylmethionine (SAM), synthesized from methionine and ATP, is a methyl group donor in many important transfer reactions including DNA methylation for regulation of gene expression. SAM may also be used to regenerate methionine in the methionine salvage pathway.

Cysteine biosynthesis, serine => cysteine (module M00021, complete in this genome)
(1) L-Serine <=> O-Acetyl-L-serine. L-Serine + Acetyl-CoA <=> O-Acetyl-L-serine + CoA (R00586, EC 2.3.1.30). Catalysed by serine O-acetyltransferase: cysE (J4859_07115).
(2) O-Acetyl-L-serine + Hydrogen sulfide => L-Cysteine. O-Acetyl-L-serine + Hydrogen sulfide <=> L-Cysteine + Acetate (R00897, EC 2.5.1.47). Catalysed by cysteine synthase: cysK (J4859_07110).

Methionine biosynthesis, aspartate => homoserine => methionine (module M00017, partly present)
(1) L-Aspartate => 4-Phospho-L-aspartate. ATP + L-Aspartate <=> ADP + 4-Phospho-L-aspartate (R00480, EC 2.7.2.4). Catalysed by aspartate kinase: J4859_08275.
(2) 4-Phospho-L-aspartate => L-Aspartate 4-semialdehyde. L-Aspartate 4-semialdehyde + Orthophosphate + NADP+ <=> 4-Phospho-L-aspartate + NADPH + H+ (R02291, EC 1.2.1.11). Catalysed by aspartate-semialdehyde dehydrogenase: J4859_08280.
(3) L-Aspartate 4-semialdehyde <=> L-Homoserine. L-Homoserine + NAD+ <=> L-Aspartate 4-semialdehyde + NADH + H+ (R01773, EC 1.1.1.3). Catalysed by homoserine dehydrogenase: J4859_08270. Alternatively: L-Homoserine + NADP+ <=> L-Aspartate 4-semialdehyde + NADPH + H+ (R01775, EC 1.1.1.3). Catalysed by homoserine dehydrogenase: J4859_08270.
(4) L-Homoserine <=> O-Succinyl-L-homoserine. Succinyl-CoA + L-Homoserine <=> CoA + O-Succinyl-L-homoserine (R01777, EC 2.3.1.46). Catalysed by homoserine O-succinyltransferase/O-acetyltransferase: J4859_15305.
(5) O-Succinyl-L-homoserine => L-Cystathionine. O-Succinyl-L-homoserine + L-Cysteine <=> L-Cystathionine + Succinate (R03260, EC 2.5.1.48). Catalysed by cystathionine gamma-synthase: J4859_12655.
(6) From the product of step 3: L-Homoserine => O-Phospho-L-homoserine. ATP + L-Homoserine <=> ADP + O-Phospho-L-homoserine (R01771, EC 2.7.1.39). Catalysed by homoserine kinase: thrB (J4859_08260).
(7) O-Phospho-L-homoserine => L-Cystathionine. Reaction R13363. No gene is listed for this step.
(8) L-Cystathionine => L-Homocysteine. Reaction R01286. No gene is listed for this step.
(9) L-Homocysteine => L-Methionine. 5-Methyltetrahydrofolate + L-Homocysteine <=> Tetrahydrofolate + L-Methionine (R00946, EC 2.1.1.13). Catalysed by 5-methyltetrahydrofolate--homocysteine methyltransferase: J4859_10120. Alternatively: 5-Methyltetrahydropteroyltri-L-glutamate + L-Homocysteine <=> Tetrahydropteroyltri-L-glutamate + L-Methionine (R04405, EC 2.1.1.14). Catalysed by 5-methyltetrahydropteroyltriglutamate--homocysteine methyltransferase: metE (J4859_04255).

Cysteine biosynthesis, methionine => cysteine (module M00609, partly present)
(1) L-Methionine => S-Adenosyl-L-methionine. Orthophosphate + Diphosphate + S-Adenosyl-L-methionine <=> ATP + L-Methionine + H2O (R00177, EC 2.5.1.6). Catalysed by S-adenosylmethionine synthetase: metK (J4859_07335).
(2) S-Adenosyl-L-methionine => S-Adenosyl-L-homocysteine. Reaction R10404. No gene is listed for this step.
(3) S-Adenosyl-L-homocysteine => S-Ribosyl-L-homocysteine. S-Adenosyl-L-homocysteine + H2O <=> S-Ribosyl-L-homocysteine + Adenine (R00194, EC 3.2.2.9). Catalysed by adenosylhomocysteine nucleosidase: J4859_07035.
(4) S-Ribosyl-L-homocysteine => L-Homocysteine. S-Ribosyl-L-homocysteine <=> (S)-4,5-Dihydroxypentane-2,3-dione + L-Homocysteine (R01291, EC 4.4.1.21). Catalysed by S-ribosylhomocysteine lyase: J4859_07030.
(5) L-Homocysteine => L-Cystathionine. Reaction R10305. No gene is listed for this step.
(6) L-Cystathionine <=> L-Cysteine. Reaction R01001. No gene is listed for this step.

Further reactions
- 5'-Methylthioadenosine => 5-Methylthio-D-ribose. 5'-Methylthioadenosine + H2O <=> Adenine + 5-Methylthio-D-ribose (R01401, EC 3.2.2.9). Catalysed by adenosylhomocysteine nucleosidase: J4859_07035.
- 5-Methylthio-D-ribose => S-Methyl-5-thio-D-ribose 1-phosphate. ATP + 5-Methylthio-D-ribose <=> ADP + S-Methyl-5-thio-D-ribose 1-phosphate (R04143, EC 2.7.1.100). Catalysed by 5-methylthioribose kinase: mtnK (J4859_03975).
- 5'-Methylthioadenosine => S-Methyl-5-thio-D-ribose 1-phosphate. 5'-Methylthioadenosine + Orthophosphate <=> Adenine + S-Methyl-5-thio-D-ribose 1-phosphate (R01402, EC 2.4.2.28). Catalysed by purine-nucleoside/S-methyl-5'-thioadenosine phosphorylase / adenosine deaminase: J4859_06755.
- S-Methyl-5-thio-D-ribose 1-phosphate <=> S-Methyl-5-thio-D-ribulose 1-phosphate (R04420, EC 5.3.1.23). Catalysed by methylthioribose-1-phosphate isomerase: mtnA (J4859_03980).
- Methanethiol => L-Methionine. O-Acetyl-L-homoserine + Methanethiol <=> L-Methionine + Acetate (R00651, EC 2.5.1.49). Catalysed by O-acetylhomoserine (thiol)-lyase: J4859_00570.
- L-Homoserine => O-Acetyl-L-homoserine. Acetyl-CoA + L-Homoserine <=> CoA + O-Acetyl-L-homoserine (R01776, EC 2.3.1.31). Catalysed by homoserine O-succinyltransferase/O-acetyltransferase: J4859_15305.
- O-Acetyl-L-homoserine => L-Homocysteine. O-Acetyl-L-homoserine + Hydrogen sulfide <=> L-Homocysteine + Acetate (R01287, EC 2.5.1.49). Catalysed by O-acetylhomoserine (thiol)-lyase: J4859_00570.
- O-Acetyl-L-homoserine => L-Homocysteine. O-Acetyl-L-homoserine + Thiosulfate + Thioredoxin + H+ <=> L-Homocysteine + Sulfite + Thioredoxin disulfide + Acetate (R02026). Catalysed by cystathionine gamma-synthase: J4859_12655; O-acetylhomoserine (thiol)-lyase: J4859_00570.
- O-Acetyl-L-homoserine => L-Cystathionine. O-Acetyl-L-homoserine + L-Cysteine <=> L-Cystathionine + Acetate (R03217, EC 2.5.1.48). Catalysed by cystathionine gamma-synthase: J4859_12655.
- O-Succinyl-L-homoserine => 2-Oxobutanoate. O-Succinyl-L-homoserine + H2O <=> 2-Oxobutanoate + Succinate + Ammonia (R00999, EC 2.5.1.48). Catalysed by cystathionine gamma-synthase: J4859_12655.
- 2-Oxobutanoate <=> (S)-2-Aminobutanoate. (S)-2-Aminobutanoate + 2-Oxoglutarate <=> 2-Oxobutanoate + L-Glutamate (R10991, EC 2.6.1.42). Catalysed by branched-chain amino acid aminotransferase: J4859_12185.
- (S)-2-Aminobutanoate => gamma-L-Glutamyl-L-2-aminobutyrate. ATP + L-Glutamate + (S)-2-Aminobutanoate <=> ADP + Orthophosphate + gamma-L-Glutamyl-L-2-aminobutyrate (R10993, EC 6.3.2.2). Catalysed by glutamate---cysteine ligase: J4859_10490.
- O-Succinyl-L-homoserine => L-Homocysteine. O-Succinyl-L-homoserine + Hydrogen sulfide <=> L-Homocysteine + Succinate (R01288, EC 2.5.1.48). Catalysed by cystathionine gamma-synthase: J4859_12655.
- 3-Sulfino-L-alanine => 3-Sulfinylpyruvate. 3-Sulfino-L-alanine + 2-Oxoglutarate <=> 3-Sulfinylpyruvate + L-Glutamate (R02619, EC 2.6.1.1). Catalysed by aspartate aminotransferase: J4859_15050.
- Mercaptopyruvate => 3-Mercaptolactate. 3-Mercaptolactate + NAD+ <=> Mercaptopyruvate + NADH + H+ (R03104, EC 1.1.1.27). Catalysed by L-lactate dehydrogenase: J4859_00505, J4859_12200.
- L-Cysteine <=> Mercaptopyruvate. L-Cysteine + 2-Oxoglutarate <=> Mercaptopyruvate + Glutamate (R00896, EC 2.6.1.1). Catalysed by aspartate aminotransferase: J4859_15050.
- L-Cysteate <=> 3-Sulfopyruvate. L-Cysteate + 2-Oxoglutarate <=> 3-Sulfopyruvate + L-Glutamate (R02433, EC 2.6.1.1). Catalysed by aspartate aminotransferase: J4859_15050.
- O-Phospho-L-serine <=> 3-Phosphonooxypyruvate. O-Phospho-L-serine + 2-Oxoglutarate <=> 3-Phosphonooxypyruvate + L-Glutamate (R04173, EC 2.6.1.52). Catalysed by phosphoserine aminotransferase: serC (J4859_09855).
- 3-Phosphonooxypyruvate <=> 3-Phospho-D-glycerate. 3-Phospho-D-glycerate + NAD+ <=> 3-Phosphonooxypyruvate + NADH + H+ (R01513, EC 1.1.1.95). Catalysed by D-3-phosphoglycerate dehydrogenase / 2-oxoglutarate reductase: J4859_09860.
- O-Phospho-L-serine => L-Cysteine. O-Phospho-L-serine + Hydrogen sulfide <=> L-Cysteine + Orthophosphate (R07274, EC 2.5.1.47). Catalysed by cysteine synthase: cysK.

Modules complete in this genome
- Cysteine biosynthesis, serine => cysteine (M00021)
